A KEGG organism pathway
Organism: Rhodoferax sediminis CHu59-6-5 (Prokaryotes > Bacteria > Betaproteobacteria > Rhodoferax)
Derived from the reference map by orthology, which does not show that the pathway is active here.

## Interactions and regulation (reference wiring, genes placed by orthology)
- EUB48_20995 [MMAB] activates Cob(II)alamin by binding.
- Cobamide coenzyme activates EUB48_11855 [MUT].
- Cobamide coenzyme binds meaB.
- meaB binds EUB48_11855 [MUT].

## Genes
- EUB48_20995: cob(I)yrinic acid a,c-diamide adenosyltransferase [K00798; EC 2.5.1.17]
- meaB (EUB48_11850): methylmalonyl Co-A mutase-associated GTPase MeaB [K07588; EC 3.6.5.-]
- EUB48_11855: methylmalonyl-CoA mutase [K01847; EC 5.4.99.2]
- metH (EUB48_20725): methionine synthase [K00548; EC 2.1.1.13]
- EUB48_20740: 5-methyltetrahydrofolate--homocysteine methyltransferase [K00548; EC 2.1.1.13]

Name of this pathway: Cobalamin transport and metabolism - Rhodoferax sediminis CHu59-6-5
KEGG pathway rhf04980
Class: Organismal Systems > Digestive system
